One subsystem of KBase model GCF_000013565.1, a genome-scale metabolic model of Jannaschia sp. CCS1: 9 reactions and 6 genes.
The model file names no subsystems; reactions are grouped by the subsystem or pathway that their identifiers have in BiGG, VMH, KEGG or MetaCyc, so a group may be only a fragment of its pathway.

1. rxn03012, EC 3.5.99.-
   L-2-Amino-6-oxopimelate → H2O + H+ + tetrahydrodipicolinate  (cytosol)
   KEGG R04336

2. N6-(L-1,3-Dicarboxypropyl)-L-lysine:NAD+ oxidoreductase (L-lysine-forming), EC 1.5.1.7
   H2O + NAD + Saccharopine ⇌ NADH + 2-Oxoglutarate + L-Lysine + H+  (cytosol)
   Genes: JANN_RS20385
   KEGG R00715

3. Succinyl-CoA:2,3,4,5-tetrahydropyridine-2,6-dicarboxylate N-succinyltransferase, EC 2.3.1.117
   CoA + N-Succinyl-L-2-amino-6-oxopimelate → H2O + Succinyl-CoA + tetrahydrodipicolinate  (cytosol)
   Genes: JANN_RS01780
   KEGG R04365

4. N-Succinyl-LL-2,6-diaminoheptanedioate amidohydrolase, EC 3.5.1.18
   H2O + N-Succinyl-L-2,6-diaminopimelate ⇌ Succinate + LL-2,6-Diaminopimelate  (cytosol)
   Genes: JANN_RS01805
   KEGG R02734

5. LL-2,6-Diaminoheptanedioate 2-epimerase, EC 5.1.1.7
   LL-2,6-Diaminopimelate ⇌ meso-2,6-Diaminopimelate  (cytosol)
   Genes: JANN_RS01625
   KEGG R02735

6. UDP-N-acetylmuramoyl-L-alanyl-D-glutamate:(L)-meso-2,6-diaminoheptanedioate gamma-ligase (ADP-forming), EC 6.3.2.13
   ATP + meso-2,6-Diaminopimelate + UDP-N-acetylmuramoyl-L-alanyl-D-glutamate → ADP + Phosphate + H+ + UDP-N-acetylmuramoyl-L-alanyl-D-gamma-glutamyl-meso-2-6-diaminopimelate  (cytosol)
   Genes: JANN_RS14015
   KEGG R02788

7. UDP-N-acetylmuramoyl-L-alanyl-D-glutamyl-meso-2,6-diaminoheptanedioate:D-alanyl-D-alanine ligase(ADP-forming), EC 6.3.2.10, 6.3.2.15
   ATP + Ala-Ala + UDP-N-acetylmuramoyl-L-alanyl-D-gamma-glutamyl-meso-2-6-diaminopimelate → ADP + Phosphate + H+ + UDP-N-acetylmuramoyl-L-alanyl-D-glutamyl-6-carboxy-L-lysyl-D-alanyl- D-alanine  (cytosol)
   KEGG R04617

8. meso-2,6-diaminoheptanedioate carboxy-lyase (L-lysine-forming), EC 4.1.1.20
   H+ + meso-2,6-Diaminopimelate → CO2 + L-Lysine  (cytosol)
   Genes: JANN_RS02450
   KEGG R00451

9. 2,3,4,5-Tetrahydrodipicolinate:NADP+ oxidoreductase, EC 1.3.1.26
   NADPH + H+ + Dihydrodipicolinate → NADP + tetrahydrodipicolinate  (cytosol)
   KEGG R04199

Genes: JANN_RS01625, JANN_RS14015, JANN_RS02450, JANN_RS20385, JANN_RS01780, JANN_RS01805

Subsystem: Lysine biosynthesis